Teichoic acid biosynthesis in Halalkalibacillus sediminis

Class: Cell wall biogenesis. Proteins placed by automatic annotation (unreviewed entries).

Member: N-acetylglucosaminyldiphosphoundecaprenol N-acetyl-beta-D-mannosaminyltransferase (EC 2.4.1.187). Genes: CEY16_07615 (A0A2I0QUM3)
  UDP-N-acetyl-alpha-D-mannosamine + N-acetyl-alpha-D-glucosaminyl-di-trans,octa-cis-undecaprenyl diphosphate = N-acetyl-beta-D-mannosaminyl-(1->4)-N-acetyl-alpha-D-glucosaminyl di-trans,octa-cis-undecaprenyl diphosphate + UDP + H(+) [RHEA:16053]
